One subsystem of AGORA2 Bacteroides thetaiotaomicron ERR1022459, a genome-scale metabolic model of Bacteroides thetaiotaomicron ERR1022459, version 2.01: 13 reactions and 14 genes.

- D-Glyceraldehyde + H+ + NADH <-> Glycerol + NAD+ in the cytosol. alcohol dehydrogenase (glycerol) (EC 1.1.1.1), encoded by ERR1022459.contigs.RAST.CDS.4000. MetaNetX MNXR68334.
- 2 Ferricytochrome c + D-lactate -> 2 Ferrocytochrome C + 2 H+ + Pyruvate in the cytosol. D-Lactate dehydrogenase irreversible (EC 1.1.2.4, 1.1.2.5), encoded by ERR1022459.contigs.RAST.CDS.2117. MetaNetX MNXR68632.
- D-lactate + NAD+ <-> H+ + NADH + Pyruvate in the cytosol. D-Lactate Dehydrogenase (EC 1.1.1.28), encoded by ERR1022459.contigs.RAST.CDS.2117. Rhea 16372; KEGG R00704; MetaNetX MNXR101037.
- CoA + Pyruvate -> Acetyl-CoA + Formate in the cytosol. pyruvate formate lyase (EC 2.3.1.54), encoded by ERR1022459.contigs.RAST.CDS.4071 or (ERR1022459.contigs.RAST.CDS.4070 or ERR1022459.contigs.RAST.CDS.4546). MetaNetX MNXR4175.
- Acetyl-CoA + Carboxybiotin-carboxyl-carrier protein -> Holocarboxylase (biotin covalent bound to Lys residue of apoC) + Malonyl-CoA in the cytosol. Acetyl-CoA:carbon-dioxide ligase (ADP-forming) (EC 6.4.1.2), encoded by (ERR1022459.contigs.RAST.CDS.1541 or ERR1022459.contigs.RAST.CDS.963) and (ERR1022459.contigs.RAST.CDS.963 or ERR1022459.contigs.RAST.CDS.1541). MetaNetX MNXR48676.
- Acetyl-CoA + CO2 + Reduced ferredoxin <-> CoA + Oxidized ferredoxin + H+ + Pyruvate in the cytosol. Pyruvate-flavodoxin oxidoreductase (EC 1.2.7.-) (EC 1.2.7.1), encoded by ERR1022459.contigs.RAST.CDS.2520. MetaNetX MNXR84837.
- H2O + Pyruvate + Ubiquinone-8 -> Acetate + CO2 + Ubiquinol-8 in the cytosol. pyruvate oxidase (EC 1.2.2.2), encoded by ERR1022459.contigs.RAST.CDS.2445. MetaNetX MNXR55841.
- Acetate + ATP <-> Acetyl phosphate + ADP in the cytosol. acetate kinase (EC 2.7.2.1), encoded by ERR1022459.contigs.RAST.CDS.3469. MetaNetX MNXR390.
- Acetyl-CoA + phosphate <-> Acetyl phosphate + CoA in the cytosol. phosphotransacetylase (EC 2.3.1.8), encoded by ERR1022459.contigs.RAST.CDS.3470. MetaNetX MNXR4502.
- D-lactate + Ubiquinone-8 -> Pyruvate + Ubiquinol-8 in the cytosol. D-lactate dehydrogenase (EC 1.1.2.4), encoded by ERR1022459.contigs.RAST.CDS.2117. MetaNetX MNXR69308.
- L-malate + NADP+ -> CO2 + NADPH + Pyruvate in the cytosol. Malic Enzyme (NADP) (EC 1.1.1.40), encoded by ERR1022459.contigs.RAST.CDS.939. Rhea 18256; KEGG R00216; MetaNetX MNXR101443.
- Dihydroxyacetone phosphate -> methylglyoxal + phosphate in the cytosol. Methylglyoxal Synthase (EC 4.2.3.3), encoded by ERR1022459.contigs.RAST.CDS.181. Rhea 17940; KEGG R01016; MetaNetX MNXR101551.
- Reduced glutathione + methylglyoxal -> (R)-S-lactoylglutathionate(1-) in the cytosol. Lactoylglutathione Lyase (EC 4.4.1.5), encoded by ERR1022459.contigs.RAST.CDS.2112. Rhea 19072; KEGG R02530; MetaNetX MNXR100355.

Genes: ERR1022459.contigs.RAST.CDS.1541, ERR1022459.contigs.RAST.CDS.963, ERR1022459.contigs.RAST.CDS.3469, ERR1022459.contigs.RAST.CDS.4000, ERR1022459.contigs.RAST.CDS.2117, ERR1022459.contigs.RAST.CDS.2112, ERR1022459.contigs.RAST.CDS.939, ERR1022459.contigs.RAST.CDS.181, ERR1022459.contigs.RAST.CDS.4071, ERR1022459.contigs.RAST.CDS.4070, ERR1022459.contigs.RAST.CDS.4546, ERR1022459.contigs.RAST.CDS.2520, ERR1022459.contigs.RAST.CDS.2445, ERR1022459.contigs.RAST.CDS.3470

Subsystem: Pyruvate metabolism